DNA replication in Holospora obtusa F1

Class: Genetic information processing. Proteins placed by automatic annotation (unreviewed entries).

Member: ribonucleoside-diphosphate reductase (EC 1.17.4.1). Genes: P618_201122 (W6TDA6), P618_201121 (W6TFE1)
  a 2'-deoxyribonucleoside 5'-diphosphate + [thioredoxin]-disulfide + H2O = a ribonucleoside 5'-diphosphate + [thioredoxin]-dithiol [RHEA:23252]
